Dimethylallyl diphosphate biosynthesis in Pseudomonas spelaei

Class: Isoprenoid biosynthesis. Proteins placed by automatic annotation (unreviewed entries).

Sub-pathway: dimethylallyl diphosphate from (2E)-4-hydroxy-3-methylbutenyl diphosphate
Step 1 of 1: 4-hydroxy-3-methylbut-2-enyl diphosphate reductase (EC 1.17.7.4). Genes: ispH (GNF76_05530, A0A6I3W6W8), ispH (GNF76_19460, A0A6I3WH96)
  dimethylallyl diphosphate + 2 oxidized [2Fe-2S]-[ferredoxin] + H2O = (2E)-4-hydroxy-3-methylbut-2-enyl diphosphate + 2 reduced [2Fe-2S]-[ferredoxin] + 2 H(+) [RHEA:24825]
  isopentenyl diphosphate + 2 oxidized [2Fe-2S]-[ferredoxin] + H2O = (2E)-4-hydroxy-3-methylbut-2-enyl diphosphate + 2 reduced [2Fe-2S]-[ferredoxin] + 2 H(+) [RHEA:24488]

Sub-pathway: dimethylallyl diphosphate from isopentenyl diphosphate
Step 1 of 1: isopentenyl-diphosphate Delta-isomerase (EC 5.3.3.2). Genes: idi (GNF76_05560, A0A6I3VZD4)
  isopentenyl diphosphate = dimethylallyl diphosphate [RHEA:23284]
